Organism: Utricularia gibba
Source: MapMan bin assignment (PLAZA 5.0)

Component (1):
unitig_37.g12666

Component (1):
unitig_0.g531

Component (1):
unitig_62.g23902

MapMan bin: RNA processing > RNA modification > tRNA methylation > TRM7-TRM732/TRM734 tRNA cytidine/guanosine-methyltransferase complex
Identifier: 16.5.7.2
Parent bin: RNA processing > RNA modification > tRNA methylation
Child terms with annotated genes: RNA processing > RNA modification > tRNA methylation > TRM7-TRM732/TRM734 tRNA cytidine/guanosine-methyltransferase complex > component TRM7 (1); RNA processing > RNA modification > tRNA methylation > TRM7-TRM732/TRM734 tRNA cytidine/guanosine-methyltransferase complex > component TRM732 (1); RNA processing > RNA modification > tRNA methylation > TRM7-TRM732/TRM734 tRNA cytidine/guanosine-methyltransferase complex > component TRM734 (1)
